Malonyl-CoA biosynthesis in Blastococcus tunisiensis

Class: Lipid metabolism. Proteins placed by automatic annotation (unreviewed entries).

Other members. Genes: SAMN05216574_10463 (A0A1I2B635)
